Pathway: Mismatch repair - Arachidicoccus ginsenosidivorans
KEGG pathway agi03430
Organism: Arachidicoccus ginsenosidivorans (Prokaryotes > Bacteria > Bacteroidota > Arachidicoccus)
The steps and any description are KEGG's general ones. This genome's genes are matched to them by orthology.
Class: Genetic Information Processing > Replication and repair

Genes
* mutS (FSB73_12840): DNA mismatch repair protein MutS [K03555]
* FSB73_22375: DNA mismatch repair protein [K03555]
* FSB73_04960: DNA mismatch repair protein MutS [K03555]
* FSB73_03810: DNA mismatch repair protein MutS [K07456]
* mutL (FSB73_18270): DNA mismatch repair endonuclease MutL [K03572]
* xseA (FSB73_19470): exodeoxyribonuclease VII large subunit [K03601; EC 3.1.11.6]
* xseB (FSB73_19465): exodeoxyribonuclease VII small subunit [K03602; EC 3.1.11.6]
* ssb (FSB73_14950): single-stranded DNA-binding protein [K03111]
* dnaN (FSB73_08620): DNA polymerase III subunit beta [K02338; EC 2.7.7.7]
* holA (FSB73_05055): DNA polymerase III subunit delta [K02340; EC 2.7.7.7]
* FSB73_19110: DNA polymerase III subunit epsilon [K02342; EC 2.7.7.7]
* FSB73_10165: 3'-5' exonuclease [K02342; EC 2.7.7.7]
* FSB73_15205: 3'-5' exonuclease [K02342; EC 2.7.7.7]
* ligA (FSB73_15295): DNA ligase (NAD(+)) LigA [K01972; EC 6.5.1.2]
